# Multi-process regulation > circadian clock system > transcriptional CCA1 coregulator (CSU4)

Organism: Quercus lobata
Source: MapMan bin assignment (PLAZA 5.0)

Genes assigned to this bin (1):
- LOC115966028 (UPF0235 protein At5g63440)

Identifier: 27.1.2
Parent bin: Multi-process regulation > circadian clock system
